Oxidative phosphorylation in Salipiger aestuarii

Class: Energy metabolism. Proteins placed by automatic annotation (unreviewed entries).

Member: cytochrome-c oxidase (EC 7.1.1.9). Genes: ATI53_102580 (A0A327Y1U4), ATI53_101047 (A0A327YGR7)
  4 Fe(II)-[cytochrome c] + O2 + 8 H(+)(in) = 4 Fe(III)-[cytochrome c] + 2 H2O + 4 H(+)(out) [RHEA:11436]
Other members. Genes: ATI53_101050 (A0A327YD92)
